AGORA2 Corynebacterium coyleae UMB0147 16933 8 1 1: Alanine and aspartate metabolism
Organism: Corynebacterium coyleae UMB0147 16933 8 1 1
7 reactions and 6 genes.

1. Alanine Racemase, EC 5.1.1.1
   L-alanine <-> D-alanine  (cytosol)
   Genes: CYJ45_RS04675
   Rhea 20252; KEGG R00401; MetaNetX MNXR95693

2. D-alanine--D-alanine ligase (EC 6.3.2.4)
   2 D-alanine + ATP -> ADP + D-Alanyl-D-alanine + H+ + phosphate  (cytosol)
   MetaNetX MNXR614

3. D-Amino acid dehydrogenase, EC 1.4.99.1
   D-alanine + FAD + H2O -> FADH2 + Ammonium + Pyruvate  (cytosol)
   Genes: CYJ45_RS02760
   MetaNetX MNXR82105

4. L-Asparagine Amidohydrolase / Cyanoamino Acid Metabolism / Nitrogen Metabolism Ec:3.5.1.1 Ec:3.5.1.38
   L-asparagine + H2O -> L-aspartate + Ammonium  (cytosol)
   Genes: CYJ45_RS05755
   MetaNetX MNXR81754

5. Argininosuccinate Synthase, EC 6.3.4.5
   L-aspartate + ATP + L-citrulline -> AMP + N(omega)-(L-Arginino)succinate + H+ + Diphosphate  (cytosol)
   Genes: CYJ45_RS00040
   Rhea 10935; KEGG R01954; MetaNetX MNXR95949

6. Argininosuccinate Lyase, EC 4.3.2.1
   N(omega)-(L-Arginino)succinate <-> L-arginine + Fumarate  (cytosol)
   Genes: CYJ45_RS00035
   Rhea 24023; KEGG R01086; MetaNetX MNXR95948

7. L-aspartase, EC 4.3.1.1
   L-aspartate -> Fumarate + Ammonium  (cytosol)
   Genes: CYJ45_RS03570
   Rhea 16604; KEGG R00490; MetaNetX MNXR96099